Organism: Cyanidioschyzon merolae
Source: MapMan bin assignment (Mercator4 X4, Ensembl Plants 39)

Genes assigned to this bin (3):
- CYME_CMT006C (probable anion transporter)
- CYME_CMI004C (probable anion transporter)
- CYME_CMR009C (probable anion transporter)

MapMan bin: Solute transport > carrier-mediated transport > APC superfamily > BOR borate transporter
Identifier: 24.2.3.6
Parent bin: Solute transport > carrier-mediated transport > APC superfamily
